AGORA2 Bacteroides massiliensis B84634: Vitamin B2 metabolism
Organism: Bacteroides massiliensis B84634
13 reactions and 11 genes.

- D-ribulose 5-phosphate(2-) => 3,4-dihydroxy-2-butanone 4-phosphate + Formate + proton in the cytosol. 3,4-Dihydroxy-2-butanone-4-phosphate synthase (EC 4.1.99.12), encoded by 1121098.4.3368_6.peg.
- 4-(1-D-Ribitylamino)-5-aminouracil + 3,4-dihydroxy-2-butanone 4-phosphate => 6,7-Dimethyl-8-(1-D-ribityl)lumazine + 2 Water + hydrogenphosphate in the cytosol. riboflavin synthase (EC 2.5.1.9), encoded by 1121098.4.943_8.peg.
- 2 6,7-Dimethyl-8-(1-D-ribityl)lumazine => 4-(1-D-Ribitylamino)-5-aminouracil + Riboflavin in the cytosol. riboflavin synthase (EC 2.5.1.9), encoded by 1121098.4.1724_10.peg.
- ATP + Riboflavin => ADP + FMN + proton in the cytosol. Riboflavin Kinase (EC 2.7.1.26), encoded by 1121098.4.3110_17_19.peg.
- ATP + FMN + proton => Flavin adenine dinucleotide oxidized + Diphosphate in the cytosol. FMN Adenylyltransferase (EC 2.7.7.2), encoded by 1121098.4.3110_17_19.peg.
- GTP + 3 Water => 2,5-Diamino-6-hydroxy-4-(5-phosphoribosylamino)-pyrimidine + Formate + 2 proton + Diphosphate in the cytosol. GTP cyclohydrolase II (EC 3.5.4.25), encoded by 1121098.4.3368_6.peg.
- 2,5-Diamino-6-hydroxy-4-(5-phosphoribosylamino)-pyrimidine + Water + proton => 5-Amino-6-(5-phosphoribosylamino)uracil + Ammonium in the cytosol. diaminohydroxyphosphoribosylaminopyrimidine deaminase (EC 3.5.4.26), encoded by g.29559.CDS.3670 and g.29559.CDS.3670.
- 5-Amino-6-(5-phosphoribosylamino)uracil + proton + Nicotinamide adenine dinucleotide phosphate - reduced => 5-Amino-6-(5-phosphoribitylamino)uracil + Nicotinamide adenine dinucleotide phosphate in the cytosol. 5-amino-6-(5-phosphoribosylamino)uracil reductase (EC 1.1.1.193), encoded by 1121098.4.605_2_5.peg.
- 5-Amino-6-(5-phosphoribitylamino)uracil + Water => 4-(1-D-Ribitylamino)-5-aminouracil + hydrogenphosphate in the cytosol. pyrimidine phosphatase (EC 3.1.3.-), no gene assigned.
- GTP + 3 Water => 2,5-Diamino-6-(ribosylamino)-4-(3H)-pyrimidinone 5-phosphate + Formate + 2 proton + Diphosphate in the cytosol. GTP cyclohydrolase II (25drapp) (EC 3.5.4.25), encoded by 1121098.3.peg.199.
- 2,5-Diamino-6-(ribosylamino)-4-(3H)-pyrimidinone 5-phosphate + Water + proton => 5-Amino-6-(5-phosphoribosylamino)uracil + Ammonium in the cytosol. diaminohydroxyphosphoribosylaminopryrimidine deaminase (25drapp) (EC 3.5.4.26), encoded by 1121098.4.605_2_5.peg.
- ATP + GTP => AMP + Guanosine 3-diphosphate 5-triphosphate + proton in the cytosol. GTP diphosphokinase (EC 2.7.6.5), encoded by g.29559.CDS.605 or g.29559.CDS.185.
- Water + NMN => hydrogenphosphate + N-Ribosylnicotinamide in the cytosol. 5-Nucleotidase (dTMP) (EC 3.1.3.35, 3.1.3.5, 3.1.3.89), encoded by g.29559.CDS.1592 or g.29559.CDS.1499.